# Vesicle trafficking > retrograde trafficking > Coat protein I (COPI) coatomer machinery > coat protein recruiting > ARF-GTPase guanyl-nucleotide exchange

Organism: Solanum lycopersicum
Source: MapMan bin assignment (MapMan store resource 539)

Vesicle trafficking > retrograde trafficking > Coat protein I (COPI) coatomer machinery > coat protein recruiting > ARF-GTPase guanyl-nucleotide exchange > ARF-GEF factor (GBF) (5):
- LOC101248166 (ARF guanine-nucleotide exchange factor GNOM)
- LOC101249543 (ARF guanine-nucleotide exchange factor GNOM-like)
- LOC101259044 (ARF guanine-nucleotide exchange factor GNOM)
- Solyc02g088290
- Solyc03g070470

Vesicle trafficking > retrograde trafficking > Coat protein I (COPI) coatomer machinery > coat protein recruiting > ARF-GTPase guanyl-nucleotide exchange > ARF-GEF factor (BIG) (3):
LOC101254941, LOC101256162, Solyc01g112350

Identifier: 22.2.1.2.2
Parent bin: Vesicle trafficking > retrograde trafficking > Coat protein I (COPI) coatomer machinery > coat protein recruiting
Child terms with annotated genes: Vesicle trafficking > retrograde trafficking > Coat protein I (COPI) coatomer machinery > coat protein recruiting > ARF-GTPase guanyl-nucleotide exchange > ARF-GEF factor (GBF) (5); Vesicle trafficking > retrograde trafficking > Coat protein I (COPI) coatomer machinery > coat protein recruiting > ARF-GTPase guanyl-nucleotide exchange > ARF-GEF factor (BIG) (3)
